L-valine degradation in Streptomyces natalensis ATCC 27448

Class: Amino-acid degradation. Proteins placed by automatic annotation (unreviewed entries).

Member: valine dehydrogenase (NAD(+)) (EC 1.4.1.23). Genes: SNA_03640 (A0A0D7CU60)
  L-valine + NAD(+) + H2O = 3-methyl-2-oxobutanoate + NH4(+) + NADH + H(+) [RHEA:30763]
